Organism: Hafnia alvei FB1. Proteins placed by automatic annotation (unreviewed entries).

Sub-pathway: ppGpp from GDP
Step 1 of 1: guanosine-3',5'-bis(diphosphate) 3'-diphosphatase (EC 3.1.7.2). Genes: AT03_00915 (A0A097QX96)
  guanosine 3',5'-bis(diphosphate) + H2O = GDP + diphosphate + H(+) [RHEA:14253]

Sub-pathway: ppGpp from GTP
Step 2 of 2: guanosine-5'-triphosphate,3'-diphosphate diphosphatase (EC 3.6.1.40). Genes: gppA (AT03_01680, A0A097QXL4)
  guanosine 3'-diphosphate 5'-triphosphate + H2O = guanosine 3',5'-bis(diphosphate) + phosphate + H(+) [RHEA:13073]

Pathway: ppGpp biosynthesis (purine metabolism) in Hafnia alvei FB1.
